One subsystem of 1689270.3 (emmamglass/ProbioticsAndWomensHealth), a genome-scale metabolic model of Intestinimonas timonensis: 44 reactions.
The model file names no subsystems; reactions are grouped by the subsystem or pathway that their identifiers have in BiGG, VMH, KEGG or MetaCyc, so a group may be only a fragment of its pathway.

1. Cotransport of L-leucine and H+
   2 H+ [extracellular] + 2 L-Leucine [extracellular] <-> 2 H+ [cytosol] + 2 L-Leucine [cytosol]

2. Light_rxn_2
   3 ADP [cytosol] + 3 Phosphate [extracellular] + 14 H+ [extracellular] <-> 3 H2O [cytosol] + 3 ATP [cytosol] + 11 H+ [cytosol]

3. Atp Phosphohydrolase (Mg2+-Importing), EC 3.6.3.2, 7.2.2.m
   H2O [extracellular] + Mg [extracellular] + ATP [cytosol] -> ADP [cytosol] + Phosphate [cytosol] + H+ [cytosol] + Mg [cytosol]

4. deoxycytidine transport via diffusion (extracellular to periplasm)
   Deoxycytidine [extracellular] <-> Deoxycytidine [cytosol]

5. Nicotinamide Transport
   Nicotinamide [extracellular] <-> Nicotinamide [cytosol]

6. Nonpolar-Amino-Acid-Transporting Atpase, EC 3.6.3.22
   L-Tryptophan [extracellular] + H2O [extracellular] + ATP [cytosol] -> ADP [cytosol] + Phosphate [cytosol] + L-Tryptophan [cytosol] + H+ [cytosol]

7. Tetrathionate Reductase
   methymenaquinol 7 [extracellular] + Tetrathionate [extracellular] <-> methylmenaquinone 7 [cytosol] + 2 H2S2O3 [cytosol]

8. Sulfite Reductase (methylmenaquinone)
   Sulfite [extracellular] + 3 methymenaquinol 7 [extracellular] <-> 3 H2O [cytosol] + H2S [cytosol] + 3 methylmenaquinone 7 [cytosol]

9. -
   L-Glutamate [extracellular] + L-Proline [extracellular] <-> L-Glutamate [cytosol] + L-Proline [cytosol]

10. Nonpolar-Amino-Acid-Transporting Atpase, EC 3.6.3.22
   L-Valine [extracellular] + H2O [extracellular] + ATP [cytosol] -> ADP [cytosol] + Phosphate [cytosol] + H+ [cytosol] + L-Valine [cytosol]

11. Cotransport of L-alanine and H+
   2 L-Alanine [extracellular] + 2 H+ [extracellular] <-> 2 L-Alanine [cytosol] + 2 H+ [cytosol]

12. MAN6P transport in/out via proton symport
   D-mannose-6-phosphate [extracellular] + H+ [extracellular] <-> H+ [cytosol] + D-mannose-6-phosphate [cytosol]

13. Mannose-6-phosphate transport via phosphate antiport (periplasm)
   2 Phosphate [extracellular] + D-mannose-6-phosphate [extracellular] <-> 2 Phosphate [cytosol] + D-mannose-6-phosphate [cytosol]

14. D-fructose transport via diffusion (extracellular to periplasm)
   D-Fructose [extracellular] <-> D-Fructose [cytosol]

15. cobalt (Co+2) transport via diffusion (extracellular to periplasm)
   Co2+ [extracellular] <-> Co2+ [cytosol]

16. sulfate transport exchange via proton symport
   Sulfite [extracellular] + H+ [extracellular] <-> H+ [cytosol] + Sulfite [cytosol]

17. Chloride/Proton Antiport
   2 Cl- [extracellular] + H+ [extracellular] <-> H+ [cytosol] + 2 Cl- [cytosol]

18. Biotin ABC transporter
   BIOT [extracellular] + H2O [extracellular] + ATP [cytosol] -> ADP [cytosol] + Phosphate [cytosol] + H+ [cytosol] + BIOT [cytosol]

19. Riboflavin permease
   Riboflavin [extracellular] <-> Riboflavin [cytosol]

20. Cotransport of L-methionine and H+
   2 L-Methionine [extracellular] + 2 H+ [extracellular] <-> 2 L-Methionine [cytosol] + 2 H+ [cytosol]

21. TRANS-RXN0-205.cp
   Pyridoxol [extracellular] <-> Pyridoxol [cytosol]

22. TRANS-RXN-227.cm
   Citrulline [extracellular] <-> Citrulline [cytosol]

23. Trans-Rxnavi-26458.Ce.Brachyexp.Adenosine_Adenosine
   Adenosine [extracellular] <-> Adenosine [cytosol]

24. Abc-Type Manganese Permease Complex, EC 3.6.3.35, 3.A.1.15.-, 7.2.2.c
   Mn2+ [extracellular] + H2O [extracellular] + ATP [cytosol] <-> Mn2+ [cytosol] + ADP [cytosol] + Phosphate [cytosol] + H+ [cytosol]

25. Thiamine Transport Via Abc System, EC 7.6.2.p
   Thiamin [extracellular] + H2O [extracellular] + ATP [cytosol] -> ADP [cytosol] + Phosphate [cytosol] + H+ [cytosol] + Thiamin [cytosol]

26. guanosine transport via diffusion (extracellular to periplasm)
   Guanosine [extracellular] <-> Guanosine [cytosol]

27. JM_Cre_733
   Oxaloacetate [extracellular] + H+ [extracellular] + Citrate [extracellular] <-> Oxaloacetate [cytosol] + H+ [cytosol] + Citrate [cytosol]

28. Oxaloacetate Decarboxylase (na pump)
   Oxaloacetate [extracellular] + H+ [extracellular] + 2 Na+ [extracellular] <-> CO2 [cytosol] + Pyruvate [cytosol] + 2 Na+ [cytosol]

29. Folate Transport (Plasma Membrane)
   Folate [extracellular] <-> Folate [cytosol]

30. ATP phosphohydrolase (polar-amino-acid-importing), EC 3.6.3.21
   H2O [extracellular] + ATP [cytosol] + L-Tyrosine [extracellular] -> ADP [cytosol] + Phosphate [cytosol] + H+ [cytosol] + L-Tyrosine [cytosol]

31. Cotransport of L-phenylalanine and H+
   2 L-Phenylalanine [extracellular] + 2 H+ [extracellular] <-> 2 L-Phenylalanine [cytosol] + 2 H+ [cytosol]

32. calcium (Ca+2) transport via diffusion (extracellular to periplasm)
   Ca2+ [extracellular] <-> Ca2+ [cytosol]

33. Light_rxn_1
   2 NADPH [cytosol] + O2 [cytosol] + 14 H+ [cytosol] -> 2 H2O [extracellular] + 2 NADP [cytosol] + 12 H+ [extracellular]

34. Trans-Rxnbwi-115362.Ce.Maizeexp.Asn_Asn
   L-Asparagine [extracellular] <-> L-Asparagine [cytosol]

35. Cotransport of L-histidine and H+
   2 H+ [extracellular] + 2 L-Histidine [extracellular] <-> 2 H+ [cytosol] + 2 L-Histidine [cytosol]

36. Atp Phosphohydrolase (Polar-Amino-Acid-Importing), EC 3.6.3.21
   L-Lysine [extracellular] + H2O [extracellular] + ATP [cytosol] -> ADP [cytosol] + Phosphate [cytosol] + L-Lysine [cytosol] + H+ [cytosol]

37. Cotransport of L-serine and H+
   2 L-Serine [extracellular] + 2 H+ [extracellular] <-> 2 L-Serine [cytosol] + 2 H+ [cytosol]

38. Trans-Rxnbwi-115637.Ce.Maizeexp.L-Aspartate_L-Aspartate
   L-Aspartate [extracellular] + H+ [extracellular] <-> L-Aspartate [cytosol] + H+ [cytosol]

39. sodium independent glutamine/arginine exchange
   L-Arginine [extracellular] + L-Glutamine [extracellular] <-> L-Arginine [cytosol] + L-Glutamine [cytosol]

40. -
   CoproporphyrinogenIII [extracellular] <-> CoproporphyrinogenIII [cytosol]

41. Nonpolar-Amino-Acid-Transporting Atpase, EC 3.6.3.22
   L-Isoleucine [extracellular] + H2O [extracellular] + ATP [cytosol] -> ADP [cytosol] + Phosphate [cytosol] + H+ [cytosol] + L-Isoleucine [cytosol]

42. Cotransport of L-glycine and H+
   2 Glycine [extracellular] + 2 H+ [extracellular] <-> 2 Glycine [cytosol] + 2 H+ [cytosol]

43. L-threonine transport via diffusion (extracellular to periplasm)
   L-Threonine [extracellular] <-> L-Threonine [cytosol]

44. Cotransport of L-cysteine and H+
   2 H+ [extracellular] + 2 L-Cysteine [extracellular] <-> 2 H+ [cytosol] + 2 L-Cysteine [cytosol]

Subsystem: Transport